TRNA-queuosine biosynthesis in Mangrovibacillus cuniculi

Class: tRNA modification. Proteins placed by automatic annotation (unreviewed entries).

Member: preQ1 synthase (EC 1.7.1.13). Genes: queF (G8O30_08920, A0A7S8CBR6)
  7-aminomethyl-7-carbaguanine + 2 NADP(+) = 7-cyano-7-carbaguanine + 2 NADPH + 3 H(+) [RHEA:13409]
Member: tRNA-guanosine(34) preQ1 transglycosylase (EC 2.4.2.29). Genes: tgt (G8O30_08630, A0A7S8CC10)
  7-aminomethyl-7-carbaguanine + guanosine(34) in tRNA = 7-aminomethyl-7-carbaguanosine(34) in tRNA + guanine [RHEA:24104]
Member: S-adenosylmethionine:tRNA ribosyltransferase-isomerase (EC 2.4.99.17). Genes: queA (G8O30_08635, A0A7S8CBN2)
  7-aminomethyl-7-carbaguanosine(34) in tRNA + S-adenosyl-L-methionine = epoxyqueuosine(34) in tRNA + adenine + L-methionine + 2 H(+) [RHEA:32155]
